Polypeptide chain elongation in Dialister micraerophilus DSM 19965

Class: Protein biosynthesis. Proteins placed by automatic annotation (unreviewed entries).

Other members. Genes: efp (HMPREF9083_0201, F2BVI4)
